Vitamin B12 metabolism in Bacteroides uniformis ERR1203944
Subsystem of AGORA2 Bacteroides uniformis ERR1203944, a genome-scale metabolic model of Bacteroides uniformis ERR1203944, version 2.01. It holds 21 reactions and 11 genes.

1. adenosylcobyric acid synthase (glutamine-hydrolysing), EC 6.3.5.10
   Adenosyl cobyrinate diamide + 4 ATP + 4 L-glutamine + 4 H2O -> adenosyl-cobyric acid + 4 ADP + 4 L-glutamate + 4 H+ + 4 phosphate  (cytosol)
   Genes: ERR1203944.contigs.RAST.CDS.717

2. adenosylcobinamide-phosphate synthase, EC 6.3.1.10
   adenosyl-cobyric acid + 1-Aminopropan-2-ol + ATP -> Adenosyl cobinamide + ADP + H+ + phosphate  (cytosol)
   Genes: ERR1203944.contigs.RAST.CDS.715

3. Adenosyl cobinamide kinase, EC 2.7.1.156
   Adenosyl cobinamide + ATP -> Adenosyl cobinamide phosphate + ADP + H+  (cytosol)
   Genes: ERR1203944.contigs.RAST.CDS.709

4. Adenosyl cobinamide phosphate guanyltransferase, EC 2.7.1.156
   Adenosyl cobinamide phosphate + GTP + H+ -> Adenosine-GDP-cobinamide + Diphosphate  (cytosol)
   Genes: ERR1203944.contigs.RAST.CDS.709

5. Adenosylcobalamin 5-phosphate synthase, EC 3.1.3.73
   Adenosine-GDP-cobinamide + N1-(alpha-D-ribosyl)-5,6-dimethylbenzimidazole -> Adenosylcobalamin + GMP + H+  (cytosol)
   Genes: ERR1203944.contigs.RAST.CDS.711

6. Adenosyl cobinamide kinase (GTP), EC 2.7.1.156
   Adenosyl cobinamide + GTP -> Adenosyl cobinamide phosphate + GDP + H+  (cytosol)
   Genes: ERR1203944.contigs.RAST.CDS.709

7. Cobinamide adenyltransferase, EC 2.5.1.17
   ATP + Cobinamide + H+ <-> Adenosyl cobinamide + triphosphate(5-)  (cytosol)

8. adenosylcobinamide-phosphate synthase, EC 6.3.1.10
   adenosyl-cobyric acid + D-1-Aminopropan-2-ol O-phosphate + ATP -> Adenosyl cobinamide phosphate + ADP + H+ + phosphate  (cytosol)
   Genes: ERR1203944.contigs.RAST.CDS.715

9. precorrin-8X methylmutase, EC 5.4.1.2
   cobalt-precorrin 8 <-> Cobyrinate  (cytosol)
   Genes: ERR1203944.contigs.RAST.CDS.340

10. Oxygen Independent coproporphyrinogen-III oxidase, EC 1.3.99.22
   2 S-Adenosyl-L-methionine + Coproporphyrinogen III -> 2 CO2 + 2 5-Deoxyadenosine + 2 L-methionine + Protoporphyrinogen IX  (cytosol)

11. precorrin-3B C17-methyltransferase, EC 2.1.1.131
   S-Adenosyl-L-methionine + Precorrin 3B -> S-Adenosyl-L-homocysteine + 3 H+ + Precorrin 4  (cytosol)
   Genes: ERR1203944.contigs.RAST.CDS.340

12. precorrin-4 C11-methyltransferase, EC 2.1.1.133
   S-Adenosyl-L-methionine + Precorrin 4 -> S-Adenosyl-L-homocysteine + H+ + Precorrin 5  (cytosol)
   Genes: ERR1203944.contigs.RAST.CDS.342

13. precorrin-2 C20-methyltransferase, EC 2.1.1.130
   S-Adenosyl-L-methionine + dihydrosirohydrochlorin -> S-Adenosyl-L-homocysteine + H+ + Precorrin 3 A  (cytosol)
   Genes: ERR1203944.contigs.RAST.CDS.353

14. precorrin-8X methylmutase, EC 5.4.1.2
   H+ + Precorrin 8 -> Hydrogenobyrinate  (cytosol)
   Genes: ERR1203944.contigs.RAST.CDS.340

15. alpha-ribazole 5-phosphate phosphatase, EC 3.1.3.-
   N1-(5-Phospho-alpha-D-ribosyl)-5,6-dimethylbenzimidazole + H2O -> phosphate + N1-(alpha-D-ribosyl)-5,6-dimethylbenzimidazole  (cytosol)
   Genes: ERR1203944.contigs.RAST.CDS.712

16. sirohydrochlorin cobaltochelatase, irreversible, EC 4.99.1.3
   Co2+ + sirohydrochlorin -> cobalt-precorrin 2 + H+  (cytosol)
   Genes: ERR1203944.contigs.RAST.CDS.331 or ERR1203944.contigs.RAST.CDS.338

17. precorrin-2 C20-methyltransferase, EC 2.1.1.130
   S-Adenosyl-L-methionine + cobalt-precorrin 2 -> S-Adenosyl-L-homocysteine + cobalt-precorrin 3 + H+  (cytosol)
   Genes: ERR1203944.contigs.RAST.CDS.353

18. precorrin-3B C17-methyltransferase, EC 2.1.1.131
   S-Adenosyl-L-methionine + cobalt-precorrin 3 -> S-Adenosyl-L-homocysteine + cobalt-precorrin 4  (cytosol)
   Genes: ERR1203944.contigs.RAST.CDS.340

19. precorrin-4 C11-methyltransferase, EC 2.1.1.133
   S-Adenosyl-L-methionine + cobalt-precorrin 4 -> S-Adenosyl-L-homocysteine + cobalt-precorrin 5 + H+  (cytosol)
   Genes: ERR1203944.contigs.RAST.CDS.342

20. sirohydrochlorin ferrochelatase, EC 2.1.1.107, 1.3.1.76, 4.99.1.4
   Fe2+ + sirohydrochlorin -> 3 H+ + Siroheme  (cytosol)
   Genes: ERR1203944.contigs.RAST.CDS.331

21. threonine-phosphate decarboxylase, EC 4.1.1.81
   H+ + L-Threonine O-3-phosphate -> D-1-Aminopropan-2-ol O-phosphate + CO2  (cytosol)
   Genes: ERR1203944.contigs.RAST.CDS.716